Oxidative phosphorylation in Jannaschia donghaensis

Class: Energy metabolism. Proteins placed by automatic annotation (unreviewed entries).

Member: cytochrome-c oxidase (EC 7.1.1.9). Genes: fixN (JDO7802_01516, A0A0M6YGL9)
  4 Fe(II)-[cytochrome c] + O2 + 8 H(+)(in) = 4 Fe(III)-[cytochrome c] + 2 H2O + 4 H(+)(out) [RHEA:11436]
